# ABC transporters - Lactobacillus johnsonii DPC 6026
KEGG pathway ljh02010
Organism: Lactobacillus johnsonii DPC 6026 (Prokaryotes > Bacteria > Bacilli > Lactobacillus)
Projected from a reference pathway through KEGG orthologs, so not all of it need apply to this organism.
Class: Environmental Information Processing > Membrane transport

[Interactions and regulation (reference wiring, genes placed by orthology)]
* Orthophosphate is linked to the complex of LJP_0598 [pstB]/LJP_0599 [pstB] + LJP_0597 [pstA] + LJP_0596 [pstC] + LJP_0595 [pstS] (relation type not given).
* Orthophosphoric monoester is linked to the complex of LJP_0136 [phnC] + LJP_0137 [phnE]/LJP_0138 [phnE] + LJP_1748 [phnD]/LJP_0135 [phnD] (relation type not given).
* L-Aspartate/L-Glutamate/L-Glutamine is linked to the complex of LJP_0554 [peb1A]/LJP_0556 [peb1A] + LJP_0558 [peb1B]/LJP_0557 [peb1B] + LJP_0555 [peb1C] (relation type not given).
* Spermidine/Putrescine is linked to the complex of LJP_1264c [potA] + LJP_1263c [potB] + LJP_1262c [potC] + LJP_1261c [potD] (relation type not given).
* L-Arginine/L-Lysine/L-Histidine is linked to LJP_0593 [artR] (relation type not given).
* Maltose/Maltodextrin is linked to LJP_0220 [msmX]/LJP_1553c [msmX] (relation type not given).
* Betaine/Choline/L-Proline is linked to the complex of LJP_0629 [opuA] + LJP_0630 [opuC] (relation type not given).
* Galactose oligosaccharide/Cyclomaltodextrin/Maltodextrin is linked to the complex of LJP_0220 [msmX]/LJP_1553c [msmX] + LJP_0223 [ganQ] + LJP_0222 [ganP] + LJP_0221 [cycB] (relation type not given).
* L-Lysine is linked to the complex of LJP_0093c [lysY] + LJP_0094c [lysX1] (relation type not given).
* Melibiose/Raffinose/Isomaltotriose is linked to LJP_0220 [msmX]/LJP_1553c [msmX] (relation type not given).
* Mannitol/D-Sorbitol is linked to LJP_0220 [msmX]/LJP_1553c [msmX] (relation type not given).
* D-Methionine is linked to the complex of LJP_0833 [metN] + LJP_0834 [metI] + LJP_0832 [metQ] (relation type not given).
* Sucrose/Maltose/alpha,alpha-Trehalose is linked to LJP_0220 [msmX]/LJP_1553c [msmX] (relation type not given).
* Cellobiose is linked to LJP_0220 [msmX]/LJP_1553c [msmX] (relation type not given).
* alpha-1,5-L-Arabinobiose/alpha-1,5-L-Arabinotriose/alpha-1,5-L-Arabinotetraose is linked to LJP_0220 [msmX]/LJP_1553c [msmX] (relation type not given).
* Chitobiose is linked to LJP_0220 [msmX]/LJP_1553c [msmX] (relation type not given).
* D-Glucose/D-Mannose is linked to LJP_0220 [msmX]/LJP_1553c [msmX] (relation type not given).
* AI-2/D-Ribose/D-Xylose is linked to LJP_1399 [rbsB] (relation type not given).
* Biotin is linked to the complex of LJP_1456 [ecfT]/LJP_0334 [ecfT]/LJP_0079c [ecfT] + LJP_0332 [ecfA1] + LJP_0333 [ecfA2] (relation type not given).

[Genes]
* LJP_1261c: ABC transporter solute-binding component [K11069]
* LJP_1262c: ABC transporter permease component [K11070]
* LJP_1263c: ABC transporter permease component [K11071]
* LJP_1264c: ABC transporter ATPase component [K11072; EC 7.6.2.11]
* LJP_0630: ABC transporter permease component [K05845, K05846]
* LJP_0629: ABC transporter ATPase component [K05847; EC 7.6.2.9]
* LJP_0220: multiple sugar ABC transporter ATPase component [K10112; EC 7.5.2.-]
* LJP_1553c: ABC transporter ATPase component [K10112; EC 7.5.2.-]
* LJP_0221: hypothetical protein [K15770]
* LJP_0222: multiple sugar ABC transporter permease component [K15771]
* LJP_0223: multiple sugar ABC transporter permease component [K15772]
* LJP_1399: putative ABC transporter [K10439]
* LJP_0947: high affinity ribose transport protein [K06726; EC 5.4.99.62]
* LJP_0595: ABC transporter solute-binding component [K02040]
* LJP_0596: ABC transporter permease component [K02037]
* LJP_0597: Phosphate ABC transporter, permease protein [K02038]
* LJP_0598: Phosphate ABC transporter, permease protein [K02036; EC 7.3.2.1]
* LJP_0599: Phosphate transport ATP-binding protein [K02036; EC 7.3.2.1]
* LJP_1748: hypothetical protein [K02044]
* LJP_0135: putative ABC transporter [K02044]
* LJP_0137: phosphate/phosphonate ABC transporter permease component [K02042]
* LJP_0138: phosphate/phosphonate ABC transporter permease component [K02042]
* LJP_0136: phosphate/phosphonate ABC transporter ATPase component [K02041; EC 7.3.2.2]
* LJP_0554: Glutamine ABC transporter, periplasmic glutamine-binding protein [K10039]
* LJP_0556: glutamine ABC transporter solute-binding component [K10039]
* LJP_0558: glutamine ABC transporter permease component [K10040]
* LJP_0557: Glutamine transport system permease protein [K10040]
* LJP_0555: glutamine ABC transporter ATPase component [K10041; EC 7.4.2.1]
* LJP_0593: ABC transporter ATPase component [K23060; EC 7.4.2.1]
* LJP_0094c: ABC transporter permease component [K17073]
* LJP_0093c: ABC transporter ATPase component [K17076]
* LJP_0832: putative D-methionine-binding lipoprotein MetQ precursor [K02073]
* LJP_0834: ABC transporter permease component [K02072]
* LJP_0833: ABC transporter ATPase component [K02071]
* LJP_1456: ABC transporter permease component [K16785]
* LJP_0334: ABC transporter permease component [K16785]
* LJP_0079c: ABC transporter permease component [K16785]
* LJP_0332: ABC transporter ATPase component [K16786; EC 7.-.-.-]
* LJP_0333: ABC transporter ATPase component [K16787; EC 7.-.-.-]
* LJP_0248: putative ABC transporter [K11051]
* LJP_0247: ABC transporter ATPase component [K11050]
* LJP_1448c: major facilitator superfamily permease [K20491]
* LJP_1449c: ABC transporter ATPase component [K20490]
* LJP_0720: ABC transporter ATPase and permease components [K18889]
* LJP_0723: ABC transporter ATPase and permease components [K18890]
* LJP_1000c: ABC transporter ATPase and permease components [K18104; EC 7.6.2.2]
* LJP_0048: putative ABC transporter [K18104; EC 7.6.2.2]
* LJP_0552: ABC transporter ATPase and permease components [K18891]
* LJP_0553: ABC transporter ATPase and permease components [K18892]
* LJP_1647c: ABC transporter ATPase and permease components [K18887]
* LJP_1646c: ABC transporter ATPase and permease components [K18888]
* LJP_0571: lactacin F ABC transporter permease component [K20344]
* LJP_0581: lactacin F ABC transporter permease component [K20344]
* LJP_1746: ABC transporter ATPase and permease components [K16012]
* LJP_1745: ABC transporter ATPase and permease components [K16013]
* LJP_1044c: ABC transporter ATPase component [K19350]
* LJP_0746: ABC transporter ATPase component [K19350]
